PpGpp biosynthesis in Actinomadura montaniterrae

Class: Purine metabolism. Proteins placed by automatic annotation (unreviewed entries).

Sub-pathway: ppGpp from GTP
Step 1 of 2: GTP diphosphokinase (EC 2.7.6.5). Genes: F9B16_08575 (A0A6L3W380)
  GTP + ATP = guanosine 3'-diphosphate 5'-triphosphate + AMP [RHEA:22088]
